# Biosynthesis of unsaturated fatty acids - Flagellatimonas centrodinii
KEGG pathway fce01040
Organism: Flagellatimonas centrodinii (Prokaryotes > Bacteria > other Gammaproteobacteria > Flagellatimonas)
Derived from the reference map by orthology, which does not show that the pathway is active here.
Class: Metabolism > Lipid metabolism

Reactions:
Palmitoyl-CoA => Hexadecanoic acid. Palmitoyl-CoA + H2O <=> CoA + Hexadecanoic acid (R01274, EC 3.1.2.2, 3.1.2.20, 3.1.2.-). Catalysed by acyl-CoA thioesterase I: JN531_008010; acyl-CoA thioesterase II: tesB (JN531_003525).
Octadecanoyl-[acyl-carrier protein] => Oleoyl-[acyl-carrier protein]. Octadecanoyl-[acyl-carrier protein] + 2 Reduced ferredoxin + Oxygen + 2 H+ <=> Oleoyl-[acyl-carrier protein] + 2 Oxidized ferredoxin + 2 H2O (R03370, EC 1.14.19.2). Catalysed by acyl-[acyl-carrier protein] desaturase: JN531_007885.
Stearoyl-CoA => Oleoyl-CoA. Stearoyl-CoA + 2 Ferrocytochrome b5 + Oxygen + 2 H+ <=> Oleoyl-CoA + 2 Ferricytochrome b5 + 2 H2O (R02222, EC 1.14.19.1). Catalysed by stearoyl-CoA desaturase (Delta-9 desaturase): JN531_008815.
Links Stearoyl-CoA and Oleoyl-CoA. Stearoyl-CoA + NADPH + H+ + Oxygen <=> Oleoyl-CoA + NADP+ + 2 H2O (R12048, EC 1.14.19.-). Catalysed by NADPH-dependent stearoyl-CoA 9-desaturase: JN531_011705; stearoyl-CoA 9-desaturase NADPH oxidoreductase: JN531_011710.
Palmitoyl-CoA => Palmitoleoyl-CoA. Palmitoyl-CoA + 2 Ferrocytochrome b5 + Oxygen + 2 H+ <=> Palmitoleoyl-CoA + 2 Ferricytochrome b5 + 2 H2O (R12173, EC 1.14.19.1). Catalysed by stearoyl-CoA desaturase (Delta-9 desaturase): JN531_008815.
